1,4-dihydroxy-2-naphthoate biosynthesis in Psychrobacillus vulpis

Class: Quinol/quinone metabolism. Proteins placed by automatic annotation (unreviewed entries).

Sub-pathway: 1,4-dihydroxy-2-naphthoate from chorismate
Step 2 of 7: 2-succinyl-5-enolpyruvyl-6-hydroxy-3-cyclohexene-1-carboxylic-acid synthase (EC 2.2.1.9). Genes: menD (FG384_16880, A0A544TKT0)
  isochorismate + 2-oxoglutarate + H(+) = 5-enolpyruvoyl-6-hydroxy-2-succinyl-cyclohex-3-ene-1-carboxylate + CO2 [RHEA:25593]
Step 3 of 7: 2-succinyl-6-hydroxy-2,4-cyclohexadiene-1-carboxylate synthase (EC 4.2.99.20). Genes: menH (FG384_16875, A0A544TKR7)
  5-enolpyruvoyl-6-hydroxy-2-succinyl-cyclohex-3-ene-1-carboxylate = (1R,6R)-6-hydroxy-2-succinyl-cyclohexa-2,4-diene-1-carboxylate + pyruvate [RHEA:25597]
Step 4 of 7: o-succinylbenzoate synthase (EC 4.2.1.113). Genes: menC (FG384_03725, A0A544TV55), menC (FG384_00265, A0A544TVI3)
  (1R,6R)-6-hydroxy-2-succinyl-cyclohexa-2,4-diene-1-carboxylate = 2-succinylbenzoate + H2O [RHEA:10196]
Step 5 of 7: o-succinylbenzoate--CoA ligase (EC 6.2.1.26). Genes: menE (FG384_16865, A0A544TKR1)
  2-succinylbenzoate + ATP + CoA = 2-succinylbenzoyl-CoA + AMP + diphosphate [RHEA:17009]
Step 6 of 7: 1,4-dihydroxy-2-naphthoyl-CoA synthase (EC 4.1.3.36). Genes: menB (FG384_16870, A0A544TKU7)
  2-succinylbenzoyl-CoA + H(+) = 1,4-dihydroxy-2-naphthoyl-CoA + H2O [RHEA:26562]
